Streptomycin biosynthesis - Bacillus arachidis
KEGG pathway bard00521
Organism: Bacillus arachidis (Prokaryotes > Bacteria > Bacilli > Bacillus)
Projected from a reference pathway through KEGG orthologs, so not all of it need apply to this organism.
Class: Metabolism > Biosynthesis of other secondary metabolites

Streptomycin is an aminocyclitol-aminoglycoside antibiotic produced by Streptomyces griseus. Streptomycin consists of aminocyclitol (streptidine), 6-deoxyhexose (streptose), and N-methyl-L-glucosamine moieties, which are formed by independent biosynthetic pathways. All of the moieties are derived from D-glucose. The streptidine moiety is synthesized via myo-inositol, which is then oxidized at C-1 and transaminated to give scyllo-inosamine. After phosphorylation, the compound is transamidinated by arginine. The same procedure is repeated at the C-3 position. The streptose moiety is made from D-glucose via a dTDP-glucose pathway. The exact biosynthetic route for the N-methyl-L-glucosamine moiety is unknown, though the biosynthetic gene cluster have been proposed.

[dTDP-L-Rha biosynthesis, Glc-1P => dTDP-L-Rha (module M00793, complete in this genome)]
Step 1: D-Glucose 1-phosphate => dTDP-glucose. dTTP + D-Glucose 1-phosphate <=> Diphosphate + dTDP-glucose (R02328, EC 2.7.7.24). Catalysed by glucose-1-phosphate thymidylyltransferase: QRY57_07780.
Step 2: dTDP-glucose => dTDP-4-oxo-6-deoxy-D-glucose. dTDP-glucose <=> dTDP-4-oxo-6-deoxy-D-glucose + H2O (R06513, EC 4.2.1.46). Catalysed by dTDP-glucose 4,6-dehydratase: rfbB (QRY57_07790).
Step 3: dTDP-4-oxo-6-deoxy-D-glucose <=> dTDP-4-dehydro-beta-L-rhamnose (R06514, EC 5.1.3.13). Catalysed by dTDP-4-dehydrorhamnose 3,5-epimerase: rfbC (QRY57_07785).
Step 4: dTDP-4-dehydro-beta-L-rhamnose => dTDP-L-rhamnose. dTDP-L-rhamnose + NADP+ <=> dTDP-4-dehydro-beta-L-rhamnose + NADPH + H+ (R02777, EC 1.1.1.133). Catalysed by dTDP-4-dehydrorhamnose reductase: rfbD (QRY57_07795).

[Further reactions]
- D-Glucose 1-phosphate <=> D-Glucose 6-phosphate (R08639, EC 5.4.2.2). Catalysed by phosphoglucomutase: QRY57_24265.
- 1D-myo-Inositol 3-phosphate => myo-Inositol. 1D-myo-Inositol 3-phosphate + H2O <=> myo-Inositol + Orthophosphate (R01187, EC 3.1.3.25). Catalysed by myo-inositol-1(or 4)-monophosphatase: QRY57_19560.
- D-Glucose => D-Glucose 6-phosphate. ATP + D-Glucose <=> ADP + D-Glucose 6-phosphate (R00299, EC 2.7.1.2). Catalysed by glucokinase: QRY57_21060.

[Compounds on the reference map, across all species]
D-Glucose; D-Glucose 6-phosphate; D-Glucose 1-phosphate; myo-Inositol; Streptomycin; dTDP-4-dehydro-beta-L-rhamnose; 2,4,6/3,5-Pentahydroxycyclohexanone; dTDP-glucose; Streptidine 6-phosphate; Streptomycin 6-phosphate; 1-Amino-1-deoxy-scyllo-inositol; Dihydrostreptomycin 6-phosphate; 1-Amino-1-deoxy-scyllo-inositol 4-phosphate; 1-Guanidino-1-deoxy-scyllo-inositol 4-phosphate; 1D-1-Guanidino-3-amino-1,3-dideoxy-scyllo-inositol; dTDP-L-rhamnose; dTDP-L-dihydrostreptose; 1D-myo-Inositol 3-phosphate; 1-Guanidino-1-deoxy-scyllo-inositol; 1D-1-Guanidino-1-deoxy-3-dehydro-scyllo-inositol; O-(1->4)-alpha-L-Dihydrostreptosyl-streptidine 6-phosphate; NDP-N-methyl-L-glucosamine; N1-Amidinostreptamine 6-phosphate; dTDP-4-oxo-6-deoxy-D-glucose

[Modules complete in this genome]
- dTDP-L-Rha biosynthesis, Glc-1P => dTDP-L-Rha (M00793)

[Related pathways]
- Polyketide sugar unit biosynthesis
